L-threonine biosynthesis in Halohasta litchfieldiae

Class: Amino-acid biosynthesis. Proteins placed by automatic annotation (unreviewed entries).

Sub-pathway: L-threonine from L-aspartate
Step 1 of 5: aspartate kinase (EC 2.7.2.4). Genes: SAMN05444271_10148 (A0A1H6R5U4)
  L-aspartate + ATP = 4-phospho-L-aspartate + ADP [RHEA:23776]
Step 4 of 5: homoserine kinase (EC 2.7.1.39). Genes: thrB (SAMN05444271_13140, A0A1H6WX67)
  L-homoserine + ATP = O-phospho-L-homoserine + ADP + H(+) [RHEA:13985]

Not placed at a step:
Other members. Genes: SAMN05444271_13728 (A0A1H6XBV8), SAMN05444271_13914 (A0A1H6XT95)
